Organism: Saccharum spontaneum
Source: MapMan bin assignment (PLAZA 5.0)

Genes assigned to this bin (3):
- Sspon.05G0022380-1B
- Sspon.05G0036980-1D
- Sspon.05G0036980-1T

MapMan bin: Solute transport > primary active transport > V-type ATPase complex > peripheral V1 subcomplex > subunit D
Identifier: 24.1.1.2.4
Parent bin: Solute transport > primary active transport > V-type ATPase complex > peripheral V1 subcomplex
